Pyruvate metabolism in Lactobacillus kefiranofaciens ZW3
Subsystem of AGORA2 Lactobacillus kefiranofaciens ZW3, a genome-scale metabolic model of Lactobacillus kefiranofaciens ZW3, version 2.01. It holds 12 reactions and 18 genes.
Reactions are grouped by the subsystem they have in other AGORA2 strains.

- Acetaldehyde + CoA + NAD+ <=> Acetyl-CoA + H+ + NADH in the cytoplasm. acetaldehyde dehydrogenase (acetylating) (EC 1.2.1.10), encoded by WANG_RS06545.
- Acetyl-CoA + Carboxybiotin-carboxyl-carrier protein => Holocarboxylase (biotin covalent bound to Lys residue of apoC) + Malonyl-CoA in the cytoplasm. Acetyl-CoA:carbon-dioxide ligase (ADP-forming) (EC 6.4.1.2), encoded by WANG_RS09605 and WANG_RS09600.
- Acetyl-CoA + phosphate <=> Acetyl phosphate + CoA in the cytoplasm. phosphotransacetylase (EC 2.3.1.8), encoded by WANG_RS05135.
- Acetate + ATP <=> Acetyl phosphate + ADP in the cytoplasm. acetate kinase (EC 2.7.2.1), encoded by WANG_RS07650 or WANG_RS04985 or WANG_RS01670.
- D-Glyceraldehyde + H+ + NADH <=> Glycerol + NAD+ in the cytoplasm. alcohol dehydrogenase (glycerol) (EC 1.1.1.1), encoded by WANG_RS04290 or WANG_RS06545.
- glycerone + Phosphoenolpyruvate => Dihydroxyacetone phosphate + Pyruvate in the cytoplasm. Dihydroxyacetone phosphotransferase (EC 2.7.1.121), encoded by WANG_RS11445 or WANG_RS01075 or WANG_RS11445 or WANG_RS01075 or WANG_RS11440 or WANG_RS01070 or WANG_RS01065 or WANG_RS11435.
- D-lactate + NAD+ <=> H+ + NADH + Pyruvate in the cytoplasm. D-Lactate Dehydrogenase (EC 1.1.1.28), encoded by WANG_RS08820.
- 2 Ferricytochrome c + D-lactate => 2 Ferrocytochrome C + 2 H+ + Pyruvate in the cytoplasm. D-Lactate dehydrogenase irreversible (EC 1.1.2.4, 1.1.2.5), encoded by WANG_RS08820.
- D-lactate + Ubiquinone-8 => Pyruvate + Ubiquinol-8 in the cytoplasm. D-lactate dehydrogenase (EC 1.1.2.4), encoded by WANG_RS08820.
- 2 Ferricytochrome c + L-lactate => 2 Ferrocytochrome C + 2 H+ + Pyruvate in the cytoplasm. L-Lactate dehydrogenase, irreversible, encoded by WANG_RS10175 or WANG_RS01585 or WANG_RS04125.
- L-lactate + Ubiquinone-8 => Pyruvate + Ubiquinol-8 in the cytoplasm. L-Lactate dehydrogenase (ubiquinone) (EC 1.1.2.3), encoded by WANG_RS10175 or WANG_RS01585 or WANG_RS04125.
- L-lactate + Menaquinone 8 => Menaquinol 8 + Pyruvate in the cytoplasm. L-Lactate dehydrogenase (menaquinone) (EC 1.1.2.3), encoded by WANG_RS04125 or WANG_RS10175 or WANG_RS01585.